# Protein modification > targeting peptide maturation > plastid > plastidic signal peptidase (PLSP/TPP)

Organism: Durio zibethinus
Source: MapMan bin assignment (PLAZA 5.0)

Genes assigned to this bin (4):
Duzib168G2394, Duzib116G0433, Duzib093G1800, Duzib041G0237

Identifier: 18.11.3.4
Parent bin: Protein modification > targeting peptide maturation > plastid
